# PGSC0003DMG400025614 targets

Organism: Solanum tuberosum
Source: PlantRegMap
Method: promoter scan with the factor's binding motif, no further support

Genes with the motif in their promoter (485):
PGSC0003DMG400000092, PGSC0003DMG400000145, PGSC0003DMG400000147, PGSC0003DMG400000264, PGSC0003DMG400000305, PGSC0003DMG400000530, PGSC0003DMG400000578, PGSC0003DMG400000612, PGSC0003DMG400000684, PGSC0003DMG400000743, PGSC0003DMG400000754, PGSC0003DMG400000765, PGSC0003DMG400000856, PGSC0003DMG400000865, PGSC0003DMG400000965, PGSC0003DMG400001092, PGSC0003DMG400001157, PGSC0003DMG400001214, PGSC0003DMG400001289, PGSC0003DMG400001422, PGSC0003DMG400001543, PGSC0003DMG400001692, PGSC0003DMG400001725, PGSC0003DMG400002108, PGSC0003DMG400002181,
PGSC0003DMG400002231, PGSC0003DMG400002396, PGSC0003DMG400002405, PGSC0003DMG400002885, PGSC0003DMG400002927, PGSC0003DMG400002980, PGSC0003DMG400003226, PGSC0003DMG400003356, PGSC0003DMG400003550, PGSC0003DMG400003587, PGSC0003DMG400003626, PGSC0003DMG400003662, PGSC0003DMG400003711, PGSC0003DMG400003885, PGSC0003DMG400003896, PGSC0003DMG400003994, PGSC0003DMG400004047, PGSC0003DMG400004077, PGSC0003DMG400004091, PGSC0003DMG400004282, PGSC0003DMG400004286, PGSC0003DMG400004317, PGSC0003DMG400004621, PGSC0003DMG400004723, PGSC0003DMG400004736,
PGSC0003DMG400004846, PGSC0003DMG400004920, PGSC0003DMG400004958, PGSC0003DMG400004970, PGSC0003DMG400004982, PGSC0003DMG400005048, PGSC0003DMG400005188, PGSC0003DMG400005293, PGSC0003DMG400005455, PGSC0003DMG400005464, PGSC0003DMG400005558, PGSC0003DMG400005625, PGSC0003DMG400005680, PGSC0003DMG400005692, PGSC0003DMG400005736, PGSC0003DMG400005809, PGSC0003DMG400005897, PGSC0003DMG400005908, PGSC0003DMG400005960, PGSC0003DMG400006126, PGSC0003DMG400006285, PGSC0003DMG400006319, PGSC0003DMG400006323, PGSC0003DMG400006505, PGSC0003DMG400006521,
PGSC0003DMG400006780, PGSC0003DMG400006793, PGSC0003DMG400006816, PGSC0003DMG400006840, PGSC0003DMG400006921, PGSC0003DMG400007016, PGSC0003DMG400007059, PGSC0003DMG400007064, PGSC0003DMG400007190, PGSC0003DMG400007260, PGSC0003DMG400007297, PGSC0003DMG400007343, PGSC0003DMG400007364, PGSC0003DMG400007540, PGSC0003DMG400007816, PGSC0003DMG400007840, PGSC0003DMG400007916, PGSC0003DMG400007958, PGSC0003DMG400008158, PGSC0003DMG400008208, PGSC0003DMG400008391, PGSC0003DMG400008406, PGSC0003DMG400008454, PGSC0003DMG400008558, PGSC0003DMG400008710,
PGSC0003DMG400008828, PGSC0003DMG400008852, PGSC0003DMG400008935, PGSC0003DMG400008943, PGSC0003DMG400009087, PGSC0003DMG400009095, PGSC0003DMG400009111, PGSC0003DMG400009177, PGSC0003DMG400009441, PGSC0003DMG400009527, PGSC0003DMG400009529, PGSC0003DMG400009576, PGSC0003DMG400009617, PGSC0003DMG400009623, PGSC0003DMG400009672, PGSC0003DMG400009889, PGSC0003DMG400010017, PGSC0003DMG400010043, PGSC0003DMG400010084, PGSC0003DMG400010207, PGSC0003DMG400010220, PGSC0003DMG400010540, PGSC0003DMG400010747, PGSC0003DMG400010769, PGSC0003DMG400010770,
PGSC0003DMG400010940, PGSC0003DMG400011005, PGSC0003DMG400011140, PGSC0003DMG400011153, PGSC0003DMG400011278, PGSC0003DMG400011328, PGSC0003DMG400011381, PGSC0003DMG400011457, PGSC0003DMG400011582, PGSC0003DMG400011639, PGSC0003DMG400011678, PGSC0003DMG400011718, PGSC0003DMG400011721, PGSC0003DMG400011723, PGSC0003DMG400011767, PGSC0003DMG400011980, PGSC0003DMG400012146, PGSC0003DMG400012337, PGSC0003DMG400012501, PGSC0003DMG400012740, PGSC0003DMG400013085, PGSC0003DMG400013313, PGSC0003DMG400013331, PGSC0003DMG400013533, PGSC0003DMG400013619,
PGSC0003DMG400013665, PGSC0003DMG400013860, PGSC0003DMG400013884, PGSC0003DMG400014007, PGSC0003DMG400014104, PGSC0003DMG400014198, PGSC0003DMG400014262, PGSC0003DMG400014296, PGSC0003DMG400014351, PGSC0003DMG400014455, PGSC0003DMG400014610, PGSC0003DMG400014638, PGSC0003DMG400014735, PGSC0003DMG400014858, PGSC0003DMG400014863, PGSC0003DMG400014874, PGSC0003DMG400014972, PGSC0003DMG400015150, PGSC0003DMG400015251, PGSC0003DMG400015252, PGSC0003DMG400015277, PGSC0003DMG400015465, PGSC0003DMG400015536, PGSC0003DMG400015592, PGSC0003DMG400015661,
PGSC0003DMG400015675, PGSC0003DMG400015697, PGSC0003DMG400015723, PGSC0003DMG400015730, PGSC0003DMG400016001, PGSC0003DMG400016290, PGSC0003DMG400016315, PGSC0003DMG400016346, PGSC0003DMG400016373, PGSC0003DMG400016383, PGSC0003DMG400016394, PGSC0003DMG400016411, PGSC0003DMG400016524, PGSC0003DMG400016587, PGSC0003DMG400016591, PGSC0003DMG400016614, PGSC0003DMG400016635, PGSC0003DMG400016665, PGSC0003DMG400016811, PGSC0003DMG400016869, PGSC0003DMG400017158, PGSC0003DMG400017245, PGSC0003DMG400017346, PGSC0003DMG400017480, PGSC0003DMG400017533,
PGSC0003DMG400017535, PGSC0003DMG400017564, PGSC0003DMG400017753, PGSC0003DMG400017757, PGSC0003DMG400017964, PGSC0003DMG400018246, PGSC0003DMG400018332, PGSC0003DMG400018367, PGSC0003DMG400018389, PGSC0003DMG400018517, PGSC0003DMG400018570, PGSC0003DMG400018584, PGSC0003DMG400018725, PGSC0003DMG400018762, PGSC0003DMG400018891, PGSC0003DMG400018907, PGSC0003DMG400018947, PGSC0003DMG400019180, PGSC0003DMG400019254, PGSC0003DMG400019282, PGSC0003DMG400019305, PGSC0003DMG400019466, PGSC0003DMG400019734, PGSC0003DMG400019841, PGSC0003DMG400019899,
PGSC0003DMG400020034, PGSC0003DMG400020103, PGSC0003DMG400020166, PGSC0003DMG400020603, PGSC0003DMG400020629, PGSC0003DMG400020830, PGSC0003DMG400021011, PGSC0003DMG400021248, PGSC0003DMG400021574, PGSC0003DMG400021594, PGSC0003DMG400021966, PGSC0003DMG400021987, PGSC0003DMG400022138, PGSC0003DMG400022148, PGSC0003DMG400022189, PGSC0003DMG400022217, PGSC0003DMG400022337, PGSC0003DMG400022370, PGSC0003DMG400022414, PGSC0003DMG400022437, PGSC0003DMG400022592, PGSC0003DMG400022825, PGSC0003DMG400022860, PGSC0003DMG400022951, PGSC0003DMG400023125,
PGSC0003DMG400023266, PGSC0003DMG400023335, PGSC0003DMG400023352, PGSC0003DMG400023434, PGSC0003DMG400023488, PGSC0003DMG400023554, PGSC0003DMG400023584, PGSC0003DMG400023588, PGSC0003DMG400023670, PGSC0003DMG400023718, PGSC0003DMG400023764, PGSC0003DMG400023839, PGSC0003DMG400023842, PGSC0003DMG400023901, PGSC0003DMG400023971, PGSC0003DMG400024232, PGSC0003DMG400024268, PGSC0003DMG400024365, PGSC0003DMG400024459, PGSC0003DMG400024600, PGSC0003DMG400024813, PGSC0003DMG400024820, PGSC0003DMG400025136, PGSC0003DMG400025267, PGSC0003DMG400025284,
PGSC0003DMG400025320, PGSC0003DMG400025331, PGSC0003DMG400025404, PGSC0003DMG400025748, PGSC0003DMG400025842, PGSC0003DMG400025883, PGSC0003DMG400025894, PGSC0003DMG400026187, PGSC0003DMG400026212, PGSC0003DMG400026240, PGSC0003DMG400026275, PGSC0003DMG400026299, PGSC0003DMG400026314, PGSC0003DMG400026483, PGSC0003DMG400026517, PGSC0003DMG400026632, PGSC0003DMG400026660, PGSC0003DMG400026829, PGSC0003DMG400026934, PGSC0003DMG400026955, PGSC0003DMG400027077, PGSC0003DMG400027387, PGSC0003DMG400027487, PGSC0003DMG400027518, PGSC0003DMG400027524,
PGSC0003DMG400027679, PGSC0003DMG400028058, PGSC0003DMG400028059, PGSC0003DMG400028060, PGSC0003DMG400028115, PGSC0003DMG400028120, PGSC0003DMG400028260, PGSC0003DMG400028399, PGSC0003DMG400028421, PGSC0003DMG400028500, PGSC0003DMG400028645, PGSC0003DMG400028671, PGSC0003DMG400028816, PGSC0003DMG400028839, PGSC0003DMG400028947, PGSC0003DMG400028951, PGSC0003DMG400029026, PGSC0003DMG400029401, PGSC0003DMG400029434, PGSC0003DMG400029435, PGSC0003DMG400029487, PGSC0003DMG400029489, PGSC0003DMG400029490, PGSC0003DMG400029513, PGSC0003DMG400029568,
PGSC0003DMG400029605, PGSC0003DMG400029721, PGSC0003DMG400029725, PGSC0003DMG400029954, PGSC0003DMG400029967, PGSC0003DMG400030259, PGSC0003DMG400030396, PGSC0003DMG400030429, PGSC0003DMG400030957, PGSC0003DMG400031113, PGSC0003DMG400031137, PGSC0003DMG400031147, PGSC0003DMG400031151, PGSC0003DMG400031216, PGSC0003DMG400031267, PGSC0003DMG400031327, PGSC0003DMG400031401, PGSC0003DMG400031465, PGSC0003DMG400031534, PGSC0003DMG400031763, PGSC0003DMG400031783, PGSC0003DMG400031850, PGSC0003DMG400032093, PGSC0003DMG400032142, PGSC0003DMG400032163,
PGSC0003DMG400032555, PGSC0003DMG400033051, PGSC0003DMG400033088, PGSC0003DMG400033118, PGSC0003DMG400033569, PGSC0003DMG400033578, PGSC0003DMG400033876, PGSC0003DMG400033908, PGSC0003DMG400034404, PGSC0003DMG400034896, PGSC0003DMG400035152, PGSC0003DMG400035200, PGSC0003DMG400035390, PGSC0003DMG400035437, PGSC0003DMG400035516, PGSC0003DMG400035787, PGSC0003DMG400036126, PGSC0003DMG400036223, PGSC0003DMG400036518, PGSC0003DMG400036830, PGSC0003DMG400036883, PGSC0003DMG400036992, PGSC0003DMG400037278, PGSC0003DMG400037332, PGSC0003DMG400037762,
PGSC0003DMG400037884, PGSC0003DMG400037899, PGSC0003DMG400038054, PGSC0003DMG400038170, PGSC0003DMG400038207, PGSC0003DMG400038768, PGSC0003DMG400038867, PGSC0003DMG400038910, PGSC0003DMG400039006, PGSC0003DMG400039011, PGSC0003DMG400039324, PGSC0003DMG400039541, PGSC0003DMG400039621, PGSC0003DMG400039635, PGSC0003DMG400039716, PGSC0003DMG400039969, PGSC0003DMG400040282, PGSC0003DMG400040533, PGSC0003DMG400040851, PGSC0003DMG400041078, PGSC0003DMG400041486, PGSC0003DMG400041569, PGSC0003DMG400041588, PGSC0003DMG400041648, PGSC0003DMG400042059,
PGSC0003DMG400042065, PGSC0003DMG400042294, PGSC0003DMG400042340, PGSC0003DMG400042442, PGSC0003DMG400042472, PGSC0003DMG400042814, PGSC0003DMG400042843, PGSC0003DMG400043036, PGSC0003DMG400043248, PGSC0003DMG400043476, PGSC0003DMG400043681, PGSC0003DMG400043746, PGSC0003DMG400043845, PGSC0003DMG400043871, PGSC0003DMG400043926, PGSC0003DMG400044114, PGSC0003DMG400044152, PGSC0003DMG400044532, PGSC0003DMG400044549, PGSC0003DMG400044571, PGSC0003DMG400044885, PGSC0003DMG400045306, PGSC0003DMG400045412, PGSC0003DMG400045430, PGSC0003DMG400046096,
PGSC0003DMG400046142, PGSC0003DMG400046217, PGSC0003DMG400046284, PGSC0003DMG400046330, PGSC0003DMG400046411, PGSC0003DMG400046690, PGSC0003DMG400046796, PGSC0003DMG400046951, PGSC0003DMG400046959, PGSC0003DMG400047103, PGSC0003DMG400047132, PGSC0003DMG401000019, PGSC0003DMG401002635, PGSC0003DMG401005074, PGSC0003DMG401005337, PGSC0003DMG401005949, PGSC0003DMG401008288, PGSC0003DMG401011117, PGSC0003DMG401015682, PGSC0003DMG401016615, PGSC0003DMG401017043, PGSC0003DMG401019311, PGSC0003DMG401020138, PGSC0003DMG401021183, PGSC0003DMG401027402,
PGSC0003DMG401027896, PGSC0003DMG401028300, PGSC0003DMG401028661, PGSC0003DMG402000111, PGSC0003DMG402001341, PGSC0003DMG402005954, PGSC0003DMG402010824, PGSC0003DMG402011367, PGSC0003DMG402012197, PGSC0003DMG402012327, PGSC0003DMG402013517, PGSC0003DMG402014344, PGSC0003DMG402014554, PGSC0003DMG402019682, PGSC0003DMG402020240, PGSC0003DMG402021981, PGSC0003DMG402022613, PGSC0003DMG402024041, PGSC0003DMG402024074, PGSC0003DMG402024140, PGSC0003DMG402024557, PGSC0003DMG402025754, PGSC0003DMG402026974, PGSC0003DMG402027402, PGSC0003DMG402029307,
PGSC0003DMG402029805, PGSC0003DMG402029949, PGSC0003DMG402030070, PGSC0003DMG402030114, PGSC0003DMG402031484, PGSC0003DMG403007838, PGSC0003DMG403018005, PGSC0003DMG404001341, SS16, sweet5
